A KEGG organism pathway
Organism: Rhizorhabdus wittichii RW1 (Prokaryotes > Bacteria > Alphaproteobacteria > Rhizorhabdus)
Projected from a reference pathway through KEGG orthologs, so not all of it need apply to this organism.

## Genes
  Swit_2598: 5-formyltetrahydrofolate cyclo-ligase [K01934; EC 6.3.3.2]
  Swit_3786: dihydrofolate reductase [K00287; EC 1.5.1.3]
  Swit_1131: serine hydroxymethyltransferase [K00600; EC 2.1.2.1]
  Swit_3787: thymidylate synthase [K00560; EC 2.1.1.45]
  Swit_2399: methionine synthase (B12-dependent) [K00548; EC 2.1.1.13]
  Swit_2400: methionine synthase (B12-dependent) [K00548; EC 2.1.1.13]

This pathway is Folate transport and metabolism - Rhizorhabdus wittichii RW1.
KEGG pathway swi04981
Class: Organismal Systems > Digestive system
